# Photosynthesis > photophosphorylation > ATP synthase complex > peripheral CF1 subcomplex > subunit beta

Organism: Sequoiadendron giganteum
Source: MapMan bin assignment (PLAZA 5.0)

Genes assigned to this bin (2):
- SEGI_20135
- SEGI_23109

Identifier: 1.1.9.2.2
Parent bin: Photosynthesis > photophosphorylation > ATP synthase complex > peripheral CF1 subcomplex
